L-valine biosynthesis in Coniochaeta ligniaria NRRL 30616

Class: Amino-acid biosynthesis. Proteins placed by automatic annotation (unreviewed entries).

Sub-pathway: L-valine from pyruvate
Step 1 of 4: acetolactate synthase (EC 2.2.1.6). Genes: CONLIGDRAFT_572226 (A0A1J7IYI1)
  2 pyruvate + H(+) = (2S)-2-acetolactate + CO2 [RHEA:25249]
Step 2 of 4: ketol-acid reductoisomerase (NADP(+)) (EC 1.1.1.86); ketol-acid reductoisomerase [NAD(P)(+)] (EC 1.1.1.383). Genes: CONLIGDRAFT_678070 (A0A1J7JV35)
  (2R)-2,3-dihydroxy-3-methylbutanoate + NADP(+) = (2S)-2-acetolactate + NADPH + H(+) [RHEA:22068]
  (2R,3R)-2,3-dihydroxy-3-methylpentanoate + NADP(+) = (S)-2-ethyl-2-hydroxy-3-oxobutanoate + NADPH + H(+) [RHEA:13493]
Step 3 of 4: dihydroxy-acid dehydratase (EC 4.2.1.9). Genes: CONLIGDRAFT_328150 (A0A1J7J851), CONLIGDRAFT_629135 (A0A1J7K219)
  (2R,3R)-2,3-dihydroxy-3-methylpentanoate = (S)-3-methyl-2-oxopentanoate + H2O [RHEA:27694]
  (2R)-2,3-dihydroxy-3-methylbutanoate = 3-methyl-2-oxobutanoate + H2O [RHEA:24809]

Not placed at a step:
Other members. Genes: CONLIGDRAFT_582709 (A0A1J7IEP3)
